Pathway: Monobactam biosynthesis - Paraburkholderia edwinii
KEGG pathway pew00261
Organism: Paraburkholderia edwinii (Prokaryotes > Bacteria > Betaproteobacteria > Paraburkholderia)
The steps and any description are KEGG's general ones. This genome's genes are matched to them by orthology.
Class: Metabolism > Biosynthesis of other secondary metabolites

[Reactions]
L-Aspartate => 4-Phospho-L-aspartate. ATP + L-Aspartate <=> ADP + 4-Phospho-L-aspartate (R00480, EC 2.7.2.4). Catalysed by aspartate kinase: KZJ38_13820.
Sulfate => Adenylyl sulfate. ATP + Sulfate <=> Diphosphate + Adenylyl sulfate (R00529, EC 2.7.7.4). Catalysed by bifunctional enzyme CysN/CysC: cysC (KZJ38_01925); sulfate adenylyltransferase subunit 1: KZJ38_15705; sulfate adenylyltransferase subunit 2: cysD (KZJ38_15710).
Pyruvate + L-Aspartate 4-semialdehyde => (2S,4S)-4-Hydroxy-2,3,4,5-tetrahydrodipicolinate. L-Aspartate 4-semialdehyde + Pyruvate <=> (2S,4S)-4-Hydroxy-2,3,4,5-tetrahydrodipicolinate + H2O (R10147, EC 4.3.3.7). Catalysed by 4-hydroxy-tetrahydrodipicolinate synthase: KZJ38_05520, dapA (KZJ38_14030), KZJ38_25655.
(2S,4S)-4-Hydroxy-2,3,4,5-tetrahydrodipicolinate => 2,3,4,5-Tetrahydrodipicolinate. 2,3,4,5-Tetrahydrodipicolinate + NAD+ + H2O <=> (2S,4S)-4-Hydroxy-2,3,4,5-tetrahydrodipicolinate + NADH + H+ (R04198, EC 1.17.1.8). Catalysed by 4-hydroxy-tetrahydrodipicolinate reductase: dapB (KZJ38_04290).
(2S,4S)-4-Hydroxy-2,3,4,5-tetrahydrodipicolinate => 2,3,4,5-Tetrahydrodipicolinate. 2,3,4,5-Tetrahydrodipicolinate + NADP+ + H2O <=> (2S,4S)-4-Hydroxy-2,3,4,5-tetrahydrodipicolinate + NADPH + H+ (R04199, EC 1.17.1.8). Catalysed by 4-hydroxy-tetrahydrodipicolinate reductase: dapB.

[Other genes on the map]
asd (KZJ38_36205): aspartate-semialdehyde dehydrogenase [K00133; EC 1.2.1.11]
